Rsa1.0_00243.1_g00009.1 targets
Raphanus sativus, PlantRegMap

Method: promoter motif matches that lie in conserved elements or pass the FunTFBS conservation filter

Targets with a functional binding site (FunTFBS) (1):
Rsa1.0_03991.1_g00001.1

Targets with a motif in a conserved element (150):
Rsa1.0_00978.1_g00012.1, Rsa1.0_00068.1_g00010.1, Rsa1.0_00543.1_g00014.1, Rsa1.0_02744.1_g00004.1, Rsa1.0_00777.1_g00010.1, Rsa1.0_00018.1_g00034.1, Rsa1.0_00291.1_g00011.1, Rsa1.0_01419.1_g00015.1, Rsa1.0_00254.1_g00007.1, Rsa1.0_00179.1_g00019.1, Rsa1.0_00131.1_g00017.1, Rsa1.0_00867.1_g00004.1, Rsa1.0_03962.1_g00003.1, Rsa1.0_00213.1_g00003.1, Rsa1.0_02300.1_g00004.1, Rsa1.0_00273.1_g00047.1, Rsa1.0_00183.1_g00022.1, Rsa1.0_00248.1_g00011.1, Rsa1.0_01573.1_g00005.1, Rsa1.0_03244.1_g00001.1, Rsa1.0_00035.1_g00005.1, Rsa1.0_00467.1_g00009.1, Rsa1.0_05293.1_g00006.1, Rsa1.0_03977.1_g00001.1, Rsa1.0_00240.1_g00002.1,
Rsa1.0_03022.1_g00002.1, Rsa1.0_01731.1_g00005.1, Rsa1.0_00481.1_g00003.1, Rsa1.0_00351.1_g00025.1, Rsa1.0_00194.1_g00004.1, Rsa1.0_00017.1_g00090.1, Rsa1.0_03387.1_g00004.1, Rsa1.0_03133.1_g00009.1, Rsa1.0_00057.1_g00025.1, Rsa1.0_00543.1_g00013.1, Rsa1.0_00867.1_g00003.1, Rsa1.0_00816.1_g00033.1, Rsa1.0_00036.1_g00034.1, Rsa1.0_00672.1_g00002.1, Rsa1.0_00111.1_g00017.1, Rsa1.0_00720.1_g00013.1, Rsa1.0_00920.1_g00012.1, Rsa1.0_02625.1_g00012.1, Rsa1.0_00813.1_g00005.1, Rsa1.0_00456.1_g00006.1, Rsa1.0_01779.1_g00004.1, Rsa1.0_04081.1_g00003.1, Rsa1.0_00006.1_g00043.1, Rsa1.0_01593.1_g00004.1, Rsa1.0_00893.1_g00007.1,
Rsa1.0_00152.1_g00034.1, Rsa1.0_00273.1_g00048.1, Rsa1.0_00131.1_g00016.1, Rsa1.0_00015.1_g00022.1, Rsa1.0_01521.1_g00015.1, Rsa1.0_00127.1_g00028.1, Rsa1.0_01529.1_g00003.1, Rsa1.0_01077.1_g00003.1, Rsa1.0_02949.1_g00001.1, Rsa1.0_00640.1_g00006.1, Rsa1.0_01424.1_g00002.1, Rsa1.0_00509.1_g00013.1, Rsa1.0_02526.1_g00004.1, Rsa1.0_00179.1_g00018.1, Rsa1.0_01144.1_g00005.1, Rsa1.0_00160.1_g00011.1, Rsa1.0_00480.1_g00022.1, Rsa1.0_01668.1_g00002.1, Rsa1.0_05019.1_g00002.1, Rsa1.0_04411.1_g00007.1, Rsa1.0_04288.1_g00005.1, Rsa1.0_00119.1_g00023.1, Rsa1.0_00502.1_g00013.1, Rsa1.0_00036.1_g00033.1, Rsa1.0_00578.1_g00002.1,
Rsa1.0_00230.1_g00016.1, Rsa1.0_01028.1_g00011.1, Rsa1.0_00248.1_g00012.1, Rsa1.0_00286.1_g00004.1, Rsa1.0_00961.1_g00009.1, Rsa1.0_01530.1_g00008.1, Rsa1.0_02432.1_g00005.1, Rsa1.0_00484.1_g00011.1, Rsa1.0_01620.1_g00004.1, Rsa1.0_02360.1_g00001.1, Rsa1.0_03133.1_g00005.1, Rsa1.0_06524.1_g00002.1, Rsa1.0_03598.1_g00003.1, Rsa1.0_01801.1_g00003.1, Rsa1.0_00312.1_g00002.1, Rsa1.0_03422.1_g00004.1, Rsa1.0_00224.1_g00046.1, Rsa1.0_03133.1_g00006.1, Rsa1.0_04101.1_g00001.1, Rsa1.0_04088.1_g00002.1, Rsa1.0_00119.1_g00005.1, Rsa1.0_00720.1_g00012.1, Rsa1.0_00134.1_g00003.1, Rsa1.0_00269.1_g00015.1, Rsa1.0_00221.1_g00002.1,
Rsa1.0_00661.1_g00002.1, Rsa1.0_00313.1_g00004.1, Rsa1.0_00532.1_g00001.1, Rsa1.0_00163.1_g00010.1, Rsa1.0_00427.1_g00020.1, Rsa1.0_02474.1_g00005.1, Rsa1.0_00230.1_g00017.1, Rsa1.0_03900.1_g00001.1, Rsa1.0_03898.1_g00004.1, Rsa1.0_00313.1_g00003.1, Rsa1.0_06975.1_g00002.1, Rsa1.0_03224.1_g00005.1, Rsa1.0_01327.1_g00012.1, Rsa1.0_00632.1_g00013.1, Rsa1.0_01327.1_g00011.1, Rsa1.0_01521.1_g00016.1, Rsa1.0_03900.1_g00002.1, Rsa1.0_00203.1_g00012.1, Rsa1.0_04671.1_g00002.1, Rsa1.0_00117.1_g00008.1, Rsa1.0_01077.1_g00004.1, Rsa1.0_03959.1_g00003.1, Rsa1.0_03224.1_g00002.1, Rsa1.0_04011.1_g00001.1, Rsa1.0_02321.1_g00002.1,
Rsa1.0_05544.1_g00003.1, Rsa1.0_00119.1_g00006.1, Rsa1.0_06102.1_g00001.1, Rsa1.0_02109.1_g00005.1, Rsa1.0_00041.1_g00039.1, Rsa1.0_00067.1_g00026.1, Rsa1.0_00066.1_g00002.1, Rsa1.0_00685.1_g00005.1, Rsa1.0_00037.1_g00028.1, Rsa1.0_03506.1_g00004.1, Rsa1.0_00813.1_g00004.1, Rsa1.0_01919.1_g00002.1, Rsa1.0_00469.1_g00011.1, Rsa1.0_01410.1_g00002.1, Rsa1.0_01204.1_g00002.1, Rsa1.0_00269.1_g00029.1, Rsa1.0_03701.1_g00001.1, Rsa1.0_03194.1_g00005.1, Rsa1.0_00417.1_g00021.1, Rsa1.0_01541.1_g00009.1, Rsa1.0_01696.1_g00015.1, Rsa1.0_01085.1_g00009.1, Rsa1.0_03284.1_g00001.1, Rsa1.0_02078.1_g00005.1, Rsa1.0_00542.1_g00006.1
